Organism: Pseudocercospora fuligena. Proteins placed by automatic annotation (unreviewed entries).

Sub-pathway: (S)-tetrahydrodipicolinate from L-aspartate
Step 2 of 4: aspartate-semialdehyde dehydrogenase (EC 1.2.1.11). Genes: HII31_01777 (A0A8H6VQJ3)
  L-aspartate 4-semialdehyde + phosphate + NADP(+) = 4-phospho-L-aspartate + NADPH + H(+) [RHEA:24284]

Pathway: L-lysine biosynthesis via DAP pathway (amino-acid biosynthesis) in Pseudocercospora fuligena.
